Mitochondrial fatty acid beta-oxidation in Rhinopithecus bieti

Class: Lipid metabolism. Proteins placed by automatic annotation (unreviewed entries).

Member: medium-chain acyl-CoA dehydrogenase (EC 1.3.8.7). Genes: ENSRBIG00000030055.1 (A0A2K6KM55)
  hexanoyl-CoA + oxidized [electron-transfer flavoprotein] + H(+) = (2E)-hexenoyl-CoA + reduced [electron-transfer flavoprotein] [RHEA:43464]
  oxidized [electron-transfer flavoprotein] + hexadecanoyl-CoA + H(+) = (2E)-hexadecenoyl-CoA + reduced [electron-transfer flavoprotein] [RHEA:43448]
  tetradecanoyl-CoA + oxidized [electron-transfer flavoprotein] + H(+) = (2E)-tetradecenoyl-CoA + reduced [electron-transfer flavoprotein] [RHEA:47316]
  dodecanoyl-CoA + oxidized [electron-transfer flavoprotein] + H(+) = (2E)-dodecenoyl-CoA + reduced [electron-transfer flavoprotein] [RHEA:47296]
  a medium-chain 2,3-saturated fatty acyl-CoA + oxidized [electron-transfer flavoprotein] + H(+) = a medium-chain (2E)-enoyl-CoA + reduced [electron-transfer flavoprotein] [RHEA:14477]
  pentanoyl-CoA + oxidized [electron-transfer flavoprotein] + H(+) = (2E)-pentenoyl-CoA + reduced [electron-transfer flavoprotein] [RHEA:43456]
  decanoyl-CoA + oxidized [electron-transfer flavoprotein] + H(+) = (2E)-decenoyl-CoA + reduced [electron-transfer flavoprotein] [RHEA:48176]
  octanoyl-CoA + oxidized [electron-transfer flavoprotein] + H(+) = (2E)-octenoyl-CoA + reduced [electron-transfer flavoprotein] [RHEA:48180]
Member: medium-chain acyl-CoA dehydrogenase (EC 1.3.8.7). Genes: ENSRBIG00000030055.1 (A0A2K6KM30)
  hexanoyl-CoA + oxidized [electron-transfer flavoprotein] + H(+) = (2E)-hexenoyl-CoA + reduced [electron-transfer flavoprotein] [RHEA:43464]
  tetradecanoyl-CoA + oxidized [electron-transfer flavoprotein] + H(+) = (2E)-tetradecenoyl-CoA + reduced [electron-transfer flavoprotein] [RHEA:47316]
  oxidized [electron-transfer flavoprotein] + hexadecanoyl-CoA + H(+) = (2E)-hexadecenoyl-CoA + reduced [electron-transfer flavoprotein] [RHEA:43448]
  dodecanoyl-CoA + oxidized [electron-transfer flavoprotein] + H(+) = (2E)-dodecenoyl-CoA + reduced [electron-transfer flavoprotein] [RHEA:47296]
  a medium-chain 2,3-saturated fatty acyl-CoA + oxidized [electron-transfer flavoprotein] + H(+) = a medium-chain (2E)-enoyl-CoA + reduced [electron-transfer flavoprotein] [RHEA:14477]
  pentanoyl-CoA + oxidized [electron-transfer flavoprotein] + H(+) = (2E)-pentenoyl-CoA + reduced [electron-transfer flavoprotein] [RHEA:43456]
  decanoyl-CoA + oxidized [electron-transfer flavoprotein] + H(+) = (2E)-decenoyl-CoA + reduced [electron-transfer flavoprotein] [RHEA:48176]
  octanoyl-CoA + oxidized [electron-transfer flavoprotein] + H(+) = (2E)-octenoyl-CoA + reduced [electron-transfer flavoprotein] [RHEA:48180]
Member: long-chain-acyl-CoA dehydrogenase (EC 1.3.8.8). Genes: ENSRBIG00000028829.1 (A0A2K6KFC2)
  hexanoyl-CoA + oxidized [electron-transfer flavoprotein] + H(+) = (2E)-hexenoyl-CoA + reduced [electron-transfer flavoprotein] [RHEA:43464]
  tetradecanoyl-CoA + oxidized [electron-transfer flavoprotein] + H(+) = (2E)-tetradecenoyl-CoA + reduced [electron-transfer flavoprotein] [RHEA:47316]
  oxidized [electron-transfer flavoprotein] + hexadecanoyl-CoA + H(+) = (2E)-hexadecenoyl-CoA + reduced [electron-transfer flavoprotein] [RHEA:43448]
  dodecanoyl-CoA + oxidized [electron-transfer flavoprotein] + H(+) = (2E)-dodecenoyl-CoA + reduced [electron-transfer flavoprotein] [RHEA:47296]
  decanoyl-CoA + oxidized [electron-transfer flavoprotein] + H(+) = (2E)-decenoyl-CoA + reduced [electron-transfer flavoprotein] [RHEA:48176]
  octanoyl-CoA + oxidized [electron-transfer flavoprotein] + H(+) = (2E)-octenoyl-CoA + reduced [electron-transfer flavoprotein] [RHEA:48180]
  a long-chain 2,3-saturated fatty acyl-CoA + oxidized [electron-transfer flavoprotein] + H(+) = a long-chain (2E)-enoyl-CoA + reduced [electron-transfer flavoprotein] [RHEA:17721]
  eicosanoyl-CoA + oxidized [electron-transfer flavoprotein] + H(+) = (2E)-eicosenoyl-CoA + reduced [electron-transfer flavoprotein] [RHEA:47236]
  oxidized [electron-transfer flavoprotein] + (9Z)-octadecenoyl-CoA + H(+) = (2E,9Z)-octadecadienoyl-CoA + reduced [electron-transfer flavoprotein] [RHEA:47300]
  octadecanoyl-CoA + oxidized [electron-transfer flavoprotein] + H(+) = (2E)-octadecenoyl-CoA + reduced [electron-transfer flavoprotein] [RHEA:47240]
  docosanoyl-CoA + oxidized [electron-transfer flavoprotein] + H(+) = (2E)-docosenoyl-CoA + reduced [electron-transfer flavoprotein] [RHEA:47228]
  (5Z)-tetradecenoyl-CoA + oxidized [electron-transfer flavoprotein] + H(+) = (2E,5Z)-tetradecadienoyl-CoA + reduced [electron-transfer flavoprotein] [RHEA:47448]
  tetracosanoyl-CoA + oxidized [electron-transfer flavoprotein] + H(+) = (2E)-tetracosenoyl-CoA + reduced [electron-transfer flavoprotein] [RHEA:47232]
  (5E)-tetradecenoyl-CoA + oxidized [electron-transfer flavoprotein] + H(+) = (2E,5E)-tetradecadienoyl-CoA + reduced [electron-transfer flavoprotein] [RHEA:49828]
Member: long-chain-acyl-CoA dehydrogenase (EC 1.3.8.8). Genes: ENSRBIG00000028829.1 (A0A2K6KFB6)
  hexanoyl-CoA + oxidized [electron-transfer flavoprotein] + H(+) = (2E)-hexenoyl-CoA + reduced [electron-transfer flavoprotein] [RHEA:43464]
  tetradecanoyl-CoA + oxidized [electron-transfer flavoprotein] + H(+) = (2E)-tetradecenoyl-CoA + reduced [electron-transfer flavoprotein] [RHEA:47316]
  oxidized [electron-transfer flavoprotein] + hexadecanoyl-CoA + H(+) = (2E)-hexadecenoyl-CoA + reduced [electron-transfer flavoprotein] [RHEA:43448]
  dodecanoyl-CoA + oxidized [electron-transfer flavoprotein] + H(+) = (2E)-dodecenoyl-CoA + reduced [electron-transfer flavoprotein] [RHEA:47296]
  decanoyl-CoA + oxidized [electron-transfer flavoprotein] + H(+) = (2E)-decenoyl-CoA + reduced [electron-transfer flavoprotein] [RHEA:48176]
  octanoyl-CoA + oxidized [electron-transfer flavoprotein] + H(+) = (2E)-octenoyl-CoA + reduced [electron-transfer flavoprotein] [RHEA:48180]
  octadecanoyl-CoA + oxidized [electron-transfer flavoprotein] + H(+) = (2E)-octadecenoyl-CoA + reduced [electron-transfer flavoprotein] [RHEA:47240]
  oxidized [electron-transfer flavoprotein] + (9Z)-octadecenoyl-CoA + H(+) = (2E,9Z)-octadecadienoyl-CoA + reduced [electron-transfer flavoprotein] [RHEA:47300]
  eicosanoyl-CoA + oxidized [electron-transfer flavoprotein] + H(+) = (2E)-eicosenoyl-CoA + reduced [electron-transfer flavoprotein] [RHEA:47236]
  a long-chain 2,3-saturated fatty acyl-CoA + oxidized [electron-transfer flavoprotein] + H(+) = a long-chain (2E)-enoyl-CoA + reduced [electron-transfer flavoprotein] [RHEA:17721]
  (5Z)-tetradecenoyl-CoA + oxidized [electron-transfer flavoprotein] + H(+) = (2E,5Z)-tetradecadienoyl-CoA + reduced [electron-transfer flavoprotein] [RHEA:47448]
  docosanoyl-CoA + oxidized [electron-transfer flavoprotein] + H(+) = (2E)-docosenoyl-CoA + reduced [electron-transfer flavoprotein] [RHEA:47228]
  tetracosanoyl-CoA + oxidized [electron-transfer flavoprotein] + H(+) = (2E)-tetracosenoyl-CoA + reduced [electron-transfer flavoprotein] [RHEA:47232]
  (5E)-tetradecenoyl-CoA + oxidized [electron-transfer flavoprotein] + H(+) = (2E,5E)-tetradecadienoyl-CoA + reduced [electron-transfer flavoprotein] [RHEA:49828]
